L-histidine biosynthesis in Streptomyces lydicamycinicus

Class: Amino-acid biosynthesis. Proteins placed by automatic annotation (unreviewed entries).

Sub-pathway: L-histidine from 5-phospho-alpha-D-ribose 1-diphosphate
Step 1 of 9: ATP phosphoribosyltransferase (EC 2.4.2.17). Genes: hisG (TPA0598_06_00230, A0A0P4RB81)
  1-(5-phospho-beta-D-ribosyl)-ATP + diphosphate = 5-phospho-alpha-D-ribose 1-diphosphate + ATP [RHEA:18473]
Step 2 of 9: phosphoribosyl-ATP diphosphatase (EC 3.6.1.31). Genes: hisE (TPA0598_06_00240, A0A0N7YLV4)
  1-(5-phospho-beta-D-ribosyl)-ATP + H2O = 1-(5-phospho-beta-D-ribosyl)-5'-AMP + diphosphate + H(+) [RHEA:22828]
Step 3 of 9: phosphoribosyl-AMP cyclohydrolase (EC 3.5.4.19); phosphoribosyl-ATP diphosphatase (EC 3.6.1.31). Genes: hisI (TPA0598_12_01490, A0A0P4RHP2)
  1-(5-phospho-beta-D-ribosyl)-5'-AMP + H2O = 1-(5-phospho-beta-D-ribosyl)-5-[(5-phospho-beta-D-ribosylamino)methylideneamino]imidazole-4-carboxamide [RHEA:20049]
  1-(5-phospho-beta-D-ribosyl)-ATP + H2O = 1-(5-phospho-beta-D-ribosyl)-5'-AMP + diphosphate + H(+) [RHEA:22828]
Step 4 of 9: 1-(5-phosphoribosyl)-5-[(5-phosphoribosylamino)methylideneamino]imidazole-4-carboxamide isomerase (EC 5.3.1.16); phosphoribosylanthranilate isomerase (EC 5.3.1.24). Genes: hisA (TPA0598_12_01380, A0A0P4RHQ0)
  1-(5-phospho-beta-D-ribosyl)-5-[(5-phospho-beta-D-ribosylamino)methylideneamino]imidazole-4-carboxamide = 5-[(5-phospho-1-deoxy-D-ribulos-1-ylimino)methylamino]-1-(5-phospho-beta-D-ribosyl)imidazole-4-carboxamide [RHEA:15469]
  N-(5-phospho-beta-D-ribosyl)anthranilate = 1-(2-carboxyphenylamino)-1-deoxy-D-ribulose 5-phosphate [RHEA:21540]
Step 5 of 9: imidazole glycerol-phosphate synthase (EC 4.3.2.10). Genes: hisF (TPA0598_12_01400, A0A0P4RHN5)
  5-[(5-phospho-1-deoxy-D-ribulos-1-ylimino)methylamino]-1-(5-phospho-beta-D-ribosyl)imidazole-4-carboxamide + L-glutamine = D-erythro-1-(imidazol-4-yl)glycerol 3-phosphate + 5-amino-1-(5-phospho-beta-D-ribosyl)imidazole-4-carboxamide + L-glutamate + H(+) [RHEA:24793]
Step 5 of 9: imidazole glycerol-phosphate synthase (EC 4.3.2.10); glutaminase (EC 3.5.1.2). Genes: hisH (TPA0598_12_01370, A0A0P4RG81)
  5-[(5-phospho-1-deoxy-D-ribulos-1-ylimino)methylamino]-1-(5-phospho-beta-D-ribosyl)imidazole-4-carboxamide + L-glutamine = D-erythro-1-(imidazol-4-yl)glycerol 3-phosphate + 5-amino-1-(5-phospho-beta-D-ribosyl)imidazole-4-carboxamide + L-glutamate + H(+) [RHEA:24793]
  L-glutamine + H2O = L-glutamate + NH4(+) [RHEA:15889]
Step 6 of 9: imidazoleglycerol-phosphate dehydratase (EC 4.2.1.19). Genes: hisB (TPA0598_12_01350, A0A0P4RH36)
  D-erythro-1-(imidazol-4-yl)glycerol 3-phosphate = 3-(imidazol-4-yl)-2-oxopropyl phosphate + H2O [RHEA:11040]
Step 7 of 9: histidinol-phosphate transaminase (EC 2.6.1.9). Genes: hisC (TPA0598_12_01340, A0A0P4RIE4)
  L-histidinol phosphate + 2-oxoglutarate = 3-(imidazol-4-yl)-2-oxopropyl phosphate + L-glutamate [RHEA:23744]
Step 8 of 9: histidinol-phosphatase (EC 3.1.3.15). Genes: TPA0598_01_06450 (A0A0P4R1K1)
  L-histidinol phosphate + H2O = L-histidinol + phosphate [RHEA:14465]
Step 9 of 9: histidinol dehydrogenase (EC 1.1.1.23). Genes: hisD (TPA0598_12_01330, A0A0P4RG85)
  L-histidinol + 2 NAD(+) + H2O = L-histidine + 2 NADH + 3 H(+) [RHEA:20641]
